Fatty acid synthesis in Leptotrichia hongkongensis JMUB5056
Subsystem of AGORA2 Leptotrichia hongkongensis JMUB5056, a genome-scale metabolic model of Leptotrichia hongkongensis JMUB5056, version 2.01. It holds 88 reactions and 5 genes.
Reactions are grouped by the subsystem they have in other AGORA2 strains.

1. Fatty-Acid- Coenzyme A Ligase (Tetradecanoate) (FACOAL140i), EC 6.2.1.3
   ATP + Coenzyme A + tetradecanoate (n-C14:0) => AMP + Diphosphate + Tetradecanoyl-CoA (n-C14:0CoA)  (cytoplasm)
   Genes: Leptotrichia_hongkongensis_JMUB5056__.RAST.CDS.249

2. C160 Fatty Acid Activation (FACOAL160i), EC 6.2.1.3
   ATP + Coenzyme A + Hexadecanoate (n-C16:0) => AMP + Palmitoyl-CoA (n-C16:0CoA) + Diphosphate  (cytoplasm)
   Genes: Leptotrichia_hongkongensis_JMUB5056__.RAST.CDS.249

3. Fatty-Acid- Coenzyme A Ligase (Hexadecenoate) (FACOAL161)
   ATP + Coenzyme A + Hexadecenoate (n-C16:1) <=> AMP + Hexadecenoyl-CoA (n-C16:1CoA) + Diphosphate  (cytoplasm)
   Genes: Leptotrichia_hongkongensis_JMUB5056__.RAST.CDS.249

4. C180 Fatty Acid Activation (FACOAL180i), EC 6.2.1.3
   ATP + Coenzyme A + octadecanoate (n-C18:0) => AMP + Diphosphate + Stearoyl-CoA (n-C18:0CoA)  (cytoplasm)
   Genes: Leptotrichia_hongkongensis_JMUB5056__.RAST.CDS.249

5. C181 Fatty Acid Activation (FACOAL181i), EC 6.2.1.3
   ATP + Coenzyme A + octadecenoate (n-C18:1) => AMP + Octadecenoyl-CoA (n-C18:1CoA) + Diphosphate  (cytoplasm)
   Genes: Leptotrichia_hongkongensis_JMUB5056__.RAST.CDS.249

6. fatty-acid--CoA ligase (ANTEISO15) (FACOALAI15), EC 6.2.1.3
   ATP + Coenzyme A + Fatty acid (Anteiso-C15:0) <=> fa4coa,Anteiso-C15:0 CoA Anteisopentadecanoyl-CoA + AMP + Diphosphate  (cytoplasm)
   Genes: Leptotrichia_hongkongensis_JMUB5056__.RAST.CDS.249

7. fatty-acid--CoA ligase (ANTEISO17) (FACOALAI17), EC 6.2.1.3
   ATP + Coenzyme A + Fatty acid (Anteiso-C17:0) <=> fa12coa,Anteiso-C17:0 CoA Anteisoheptadecanoyl-CoA + AMP + Diphosphate  (cytoplasm)
   Genes: Leptotrichia_hongkongensis_JMUB5056__.RAST.CDS.249

8. fatty-acid--CoA ligase (ISO14) (FACOALI14), EC 6.2.1.3
   ATP + Coenzyme A + Fatty acid (Iso-C14:0) <=> AMP + fa1coa,Iso-C14:0 CoA Isotetradecanoyl-CoA + Diphosphate  (cytoplasm)
   Genes: Leptotrichia_hongkongensis_JMUB5056__.RAST.CDS.249

9. fatty-acid--CoA ligase (ISO15) (FACOALI15), EC 6.2.1.3
   ATP + Coenzyme A + Fatty acid (Iso-C15:0) <=> AMP + fa3coa,Iso-C15:0 CoA Isopentadecanoyl-CoA + Diphosphate  (cytoplasm)
   Genes: Leptotrichia_hongkongensis_JMUB5056__.RAST.CDS.249

10. fatty-acid--CoA ligase (ISO16) (FACOALI16), EC 6.2.1.3
   ATP + Coenzyme A + Fatty acid (iso-C16:0) <=> AMP + fa6coa,Iso-C16:0 CoA Isohexadecanoyl-CoA + Diphosphate  (cytoplasm)
   Genes: Leptotrichia_hongkongensis_JMUB5056__.RAST.CDS.249

11. fatty-acid--CoA ligase (ISO17) (FACOALI17), EC 6.2.1.3
   ATP + Coenzyme A + Fatty acid (Iso-C17:0) <=> AMP + fa11coa, Iso-C17:0 CoA Isoheptadecanoyl-CoA + Diphosphate  (cytoplasm)
   Genes: Leptotrichia_hongkongensis_JMUB5056__.RAST.CDS.249

12. 10-methyl-3-hydroxy-dodecanoyl-ACP hydro-lyase (3HAD10M12), EC 4.2.1.59
   10-methyl-3-hydroxy-dodecanoyl-ACP => 10-methyl-trans-dodec-2-enoyl-ACP + Water  (cytoplasm)

13. 10mtddec2eACP[c][e]:nad[c]P+ oxidoreductase (A-specific) (EAR10M12), EC 1.3.1.10
   10-methyl-trans-dodec-2-enoyl-ACP + proton + Nicotinamide adenine dinucleotide phosphate - reduced => 10-methyl-dodecanoyl-ACP + Nicotinamide adenine dinucleotide phosphate  (cytoplasm)

14. 10-methyl-dodecanoyl-ACPmalonyl-[acyl-carrier-protein] C-acyltransferase (decarboxylating) (3OAS10M12), EC 2.3.1.41
   10-methyl-dodecanoyl-ACP + proton + Malonyl-[acyl-carrier protein] => 12-methyl-3-oxo-tetra-decanoyl-ACP + acyl carrier protein + Carbon dioxide  (cytoplasm)
   Genes: Leptotrichia_hongkongensis_JMUB5056__.RAST.CDS.597 and Leptotrichia_hongkongensis_JMUB5056__.RAST.CDS.1438

15. 12-methyl-3-oxo-tetra-decanoyl-ACPNADP+ oxidoreductase (3OAR12M14), EC 1.1.1.100
   12-methyl-3-oxo-tetra-decanoyl-ACP + proton + Nicotinamide adenine dinucleotide phosphate - reduced <=> 12-methyl-3-hydroxy-tetra-decanoyl-ACP + Nicotinamide adenine dinucleotide phosphate  (cytoplasm)
   Genes: Leptotrichia_hongkongensis_JMUB5056__.RAST.CDS.520 or Leptotrichia_hongkongensis_JMUB5056__.RAST.CDS.1848

16. 12-methyl-3-hydroxy-tetra-decanoyl-ACP hydro-lyase (3HAD12M14), EC 4.2.1.59
   12-methyl-3-hydroxy-tetra-decanoyl-ACP => 12-methyl-trans-tetra-dec-2-enoyl-ACP + Water  (cytoplasm)

17. 12-methyl-trans-tetra-dec-2-enoyl-ACPNAD+ oxidoreductase (A-specific) (EAR12M14x), EC 1.3.1.9
   12-methyl-trans-tetra-dec-2-enoyl-ACP + proton + Nicotinamide adenine dinucleotide - reduced => 12-methyl-tetra-decanoyl-ACP + Nicotinamide adenine dinucleotide  (cytoplasm)

18. 12-methyl-tetra-decanoyl-ACPmalonyl-[acyl-carrier-protein] C-acyltransferase (decarboxylating) (3OAS12M14), EC 2.3.1.41
   12-methyl-tetra-decanoyl-ACP + proton + Malonyl-[acyl-carrier protein] => 14-methyl-3-oxo-hexa-decanoyl-ACP + acyl carrier protein + Carbon dioxide  (cytoplasm)
   Genes: Leptotrichia_hongkongensis_JMUB5056__.RAST.CDS.597 and Leptotrichia_hongkongensis_JMUB5056__.RAST.CDS.1438

19. 14-methyl-3-oxo-hexa-decanoyl-ACPNADP+ oxidoreductase (3OAR14M16), EC 1.1.1.100
   14-methyl-3-oxo-hexa-decanoyl-ACP + proton + Nicotinamide adenine dinucleotide phosphate - reduced <=> 14-methyl-3-hydroxy-hexa-decanoyl-ACP + Nicotinamide adenine dinucleotide phosphate  (cytoplasm)
   Genes: Leptotrichia_hongkongensis_JMUB5056__.RAST.CDS.1848 or Leptotrichia_hongkongensis_JMUB5056__.RAST.CDS.520

20. 14-methyl-3-hydroxy-hexa-decanoyl-ACP hydro-lyase (3HAD14M16), EC 4.2.1.59
   14-methyl-3-hydroxy-hexa-decanoyl-ACP => 14-methyl-trans-hexa-dec-2-enoyl-ACP + Water  (cytoplasm)

21. 14-methyl-trans-hexa-dec-2-enoyl-ACPNAD+ oxidoreductase (A-specific) (EAR14M16x), EC 1.3.1.9
   14-methyl-trans-hexa-dec-2-enoyl-ACP + proton + Nicotinamide adenine dinucleotide - reduced => 14-methyl-hexa-decanoyl-ACP + Nicotinamide adenine dinucleotide  (cytoplasm)

22. Fatty-acyl-ACP synthase (n-C14:0ACP), reversed (FAS140ACPrev)
   acyl carrier protein + Carbon dioxide + Water + Myristoyl-ACP (n-C14:0ACP) + 2 Nicotinamide adenine dinucleotide phosphate => Dodecanoyl-ACP (n-C12:0ACP) + 3 proton + Malonyl-[acyl-carrier protein] + 2 Nicotinamide adenine dinucleotide phosphate - reduced  (cytoplasm)

23. 3-oxoacyl-[acyl-carrier-protein] synthase (n-C14:0) (3OAS140), EC 2.3.1.41
   Dodecanoyl-ACP (n-C12:0ACP) + proton + Malonyl-[acyl-carrier protein] => 3-Oxotetradecanoyl-[acyl-carrier protein] + acyl carrier protein + Carbon dioxide  (cytoplasm)
   Genes: Leptotrichia_hongkongensis_JMUB5056__.RAST.CDS.1438 and Leptotrichia_hongkongensis_JMUB5056__.RAST.CDS.597

24. 3-oxoacyl-[acyl-carrier-protein] reductase (n-C14:0) (3OAR140), EC 1.1.1.100
   3-Oxotetradecanoyl-[acyl-carrier protein] + proton + Nicotinamide adenine dinucleotide phosphate - reduced <=> (R)-3-Hydroxytetradecanoyl-[acyl-carrier protein] + Nicotinamide adenine dinucleotide phosphate  (cytoplasm)
   Genes: Leptotrichia_hongkongensis_JMUB5056__.RAST.CDS.520 or Leptotrichia_hongkongensis_JMUB5056__.RAST.CDS.1848

25. 3-oxoacyl-[acyl-carrier-protein] synthase (n-C10:0) (3OAS100), EC 2.3.1.41
   proton + Malonyl-[acyl-carrier protein] + Octanoyl-ACP (n-C8:0ACP) => 3-Oxodecanoyl-[acyl-carrier protein] + acyl carrier protein + Carbon dioxide  (cytoplasm)
   Genes: Leptotrichia_hongkongensis_JMUB5056__.RAST.CDS.1438 and Leptotrichia_hongkongensis_JMUB5056__.RAST.CDS.597

26. 3-oxoacyl-[acyl-carrier-protein] reductase (n-C10:0) (3OAR100), EC 1.1.1.100
   3-Oxodecanoyl-[acyl-carrier protein] + proton + Nicotinamide adenine dinucleotide phosphate - reduced <=> (R)-3-Hydroxydecanoyl-[acyl-carrier protein] + Nicotinamide adenine dinucleotide phosphate  (cytoplasm)
   Genes: Leptotrichia_hongkongensis_JMUB5056__.RAST.CDS.1848 or Leptotrichia_hongkongensis_JMUB5056__.RAST.CDS.520

27. 10-methyl-undecanoyl-ACPmalonyl-[acyl-carrier-protein] C-acyltransferase (decarboxylating) (3OAS10M11), EC 2.3.1.41
   10-methyl-undecanoyl-ACP + proton + Malonyl-[acyl-carrier protein] => 12-methyl-3-oxo-tridecanoyl-ACP + acyl carrier protein + Carbon dioxide  (cytoplasm)
   Genes: Leptotrichia_hongkongensis_JMUB5056__.RAST.CDS.1438 and Leptotrichia_hongkongensis_JMUB5056__.RAST.CDS.597

28. 12-methyl-3-oxo-tridecanoyl-ACPNADP+ oxidoreductase (3OAR12M13), EC 1.1.1.100
   12-methyl-3-oxo-tridecanoyl-ACP + proton + Nicotinamide adenine dinucleotide phosphate - reduced <=> 12-methyl-3-hydroxy-tridecanoyl-ACP + Nicotinamide adenine dinucleotide phosphate  (cytoplasm)
   Genes: Leptotrichia_hongkongensis_JMUB5056__.RAST.CDS.1848 or Leptotrichia_hongkongensis_JMUB5056__.RAST.CDS.520

29. 11-methyl-dodecanoyl-ACPmalonyl-[acyl-carrier-protein] C-acyltransferase (decarboxylating) (3OAS11M12), EC 2.3.1.41
   11-methyl-dodecanoyl-ACP + proton + Malonyl-[acyl-carrier protein] => 13-methyl-3-oxo-tetra-decanoyl-ACP + acyl carrier protein + Carbon dioxide  (cytoplasm)
   Genes: Leptotrichia_hongkongensis_JMUB5056__.RAST.CDS.597 and Leptotrichia_hongkongensis_JMUB5056__.RAST.CDS.1438

30. 13-methyl-3-oxo-tetra-decanoyl-ACPNADP+ oxidoreductase (3OAR13M14), EC 1.1.1.100
   13-methyl-3-oxo-tetra-decanoyl-ACP + proton + Nicotinamide adenine dinucleotide phosphate - reduced <=> 13-methyl-3-hydroxy-tetra-decanoyl-ACP + Nicotinamide adenine dinucleotide phosphate  (cytoplasm)
   Genes: Leptotrichia_hongkongensis_JMUB5056__.RAST.CDS.1848 or Leptotrichia_hongkongensis_JMUB5056__.RAST.CDS.520

31. 13-methyl-3-hydroxy-tetra-decanoyl-ACP hydro-lyase (3HAD13M14), EC 4.2.1.59
   13-methyl-3-hydroxy-tetra-decanoyl-ACP => 13-methyl-trans-tetra-dec-2-enoyl-ACP + Water  (cytoplasm)

32. 13-methyl-trans-tetra-dec-2-enoyl-ACPNAD+ oxidoreductase (A-specific) (EAR13M14x), EC 1.3.1.9
   13-methyl-trans-tetra-dec-2-enoyl-ACP + proton + Nicotinamide adenine dinucleotide - reduced => 13-methyl-tetra-decanoyl-ACP + Nicotinamide adenine dinucleotide  (cytoplasm)

33. 13-methyl-tetra-decanoyl-ACPmalonyl-[acyl-carrier-protein] C-acyltransferase (decarboxylating) (3OAS13M14), EC 2.3.1.41
   13-methyl-tetra-decanoyl-ACP + proton + Malonyl-[acyl-carrier protein] => 15-methyl-3-oxo-hexa-decanoyl-ACP + acyl carrier protein + Carbon dioxide  (cytoplasm)
   Genes: Leptotrichia_hongkongensis_JMUB5056__.RAST.CDS.597 and Leptotrichia_hongkongensis_JMUB5056__.RAST.CDS.1438

34. 15-methyl-3-oxo-hexa-decanoyl-ACPNADP+ oxidoreductase (3OAR15M16), EC 1.1.1.100
   15-methyl-3-oxo-hexa-decanoyl-ACP + proton + Nicotinamide adenine dinucleotide phosphate - reduced <=> 15-methyl-3-hydroxy-hexa-decanoyl-ACP + Nicotinamide adenine dinucleotide phosphate  (cytoplasm)
   Genes: Leptotrichia_hongkongensis_JMUB5056__.RAST.CDS.1848 or Leptotrichia_hongkongensis_JMUB5056__.RAST.CDS.520

35. 15-methyl-3-hydroxy-hexa-decanoyl-ACP hydro-lyase (3HAD15M16), EC 4.2.1.59
   15-methyl-3-hydroxy-hexa-decanoyl-ACP => 15-methyl-trans-hexa-dec-2-enoyl-ACP + Water  (cytoplasm)

36. 15-methyl-trans-hexa-dec-2-enoyl-ACPNAD+ oxidoreductase (A-specific) (EAR15M16x), EC 1.3.1.9
   15-methyl-trans-hexa-dec-2-enoyl-ACP + proton + Nicotinamide adenine dinucleotide - reduced => 15-methyl-hexa-decanoyl-ACP + Nicotinamide adenine dinucleotide  (cytoplasm)

37. 3-oxoacyl-[acyl-carrier-protein] synthase (n-C12:0) (3OAS120), EC 2.3.1.41
   Decanoyl-ACP (n-C10:0ACP) + proton + Malonyl-[acyl-carrier protein] => 3-Oxododecanoyl-[acyl-carrier protein] + acyl carrier protein + Carbon dioxide  (cytoplasm)
   Genes: Leptotrichia_hongkongensis_JMUB5056__.RAST.CDS.1438 and Leptotrichia_hongkongensis_JMUB5056__.RAST.CDS.597

38. 3-oxoacyl-[acyl-carrier-protein] reductase (n-C12:0) (3OAR120), EC 1.1.1.100
   3-Oxododecanoyl-[acyl-carrier protein] + proton + Nicotinamide adenine dinucleotide phosphate - reduced <=> (R)-3-Hydroxydodecanoyl-[acyl-carrier protein] + Nicotinamide adenine dinucleotide phosphate  (cytoplasm)
   Genes: Leptotrichia_hongkongensis_JMUB5056__.RAST.CDS.1848 or Leptotrichia_hongkongensis_JMUB5056__.RAST.CDS.520

39. 12-methyl-tridecanoyl-ACPmalonyl-[acyl-carrier-protein] C-acyltransferase (decarboxylating) (3OAS12M13), EC 2.3.1.41
   12-methyl-tridecanoyl-ACP + proton + Malonyl-[acyl-carrier protein] => 14-methyl-3-oxo-pentadecanoyl-ACP + acyl carrier protein + Carbon dioxide  (cytoplasm)
   Genes: Leptotrichia_hongkongensis_JMUB5056__.RAST.CDS.597 and Leptotrichia_hongkongensis_JMUB5056__.RAST.CDS.1438

40. 14-methyl-3-oxo-pentadecanoyl-ACPNADP+ oxidoreductase (3OAR14M15), EC 1.1.1.100
   14-methyl-3-oxo-pentadecanoyl-ACP + proton + Nicotinamide adenine dinucleotide phosphate - reduced <=> 14-methyl-3-hydroxy-pentadecanoyl-ACP + Nicotinamide adenine dinucleotide phosphate  (cytoplasm)
   Genes: Leptotrichia_hongkongensis_JMUB5056__.RAST.CDS.1848 or Leptotrichia_hongkongensis_JMUB5056__.RAST.CDS.520

41. 3-oxoacyl-[acyl-carrier-protein] synthase (n-C16:0) (3OAS160), EC 2.3.1.41
   proton + Malonyl-[acyl-carrier protein] + Myristoyl-ACP (n-C14:0ACP) => 3-Oxohexadecanoyl-[acyl-carrier protein] + acyl carrier protein + Carbon dioxide  (cytoplasm)
   Genes: Leptotrichia_hongkongensis_JMUB5056__.RAST.CDS.1438 and Leptotrichia_hongkongensis_JMUB5056__.RAST.CDS.597

42. 3-oxoacyl-[acyl-carrier-protein] reductase (n-C16:0) (3OAR160), EC 1.1.1.100
   3-Oxohexadecanoyl-[acyl-carrier protein] + proton + Nicotinamide adenine dinucleotide phosphate - reduced <=> R-3-hydroxypalmitoyl-[acyl-carrier protein] + Nicotinamide adenine dinucleotide phosphate  (cytoplasm)
   Genes: Leptotrichia_hongkongensis_JMUB5056__.RAST.CDS.520 or Leptotrichia_hongkongensis_JMUB5056__.RAST.CDS.1848

43. 3-oxoacyl-[acyl-carrier-protein] synthase (n-C18:0) (3OAS180), EC 2.3.1.41
   proton + Malonyl-[acyl-carrier protein] + Palmitoyl-ACP (n-C16:0ACP) => 3-Oxooctadecanoyl-[acyl-carrier protein] + acyl carrier protein + Carbon dioxide  (cytoplasm)
   Genes: Leptotrichia_hongkongensis_JMUB5056__.RAST.CDS.597 and Leptotrichia_hongkongensis_JMUB5056__.RAST.CDS.1438

44. 3-oxoacyl-[acyl-carrier-protein] reductase (n-C18:0) (3OAR180), EC 1.1.1.100
   3-Oxooctadecanoyl-[acyl-carrier protein] + proton + Nicotinamide adenine dinucleotide phosphate - reduced <=> (R)-3-Hydroxyoctadecanoyl-[acyl-carrier protein] + Nicotinamide adenine dinucleotide phosphate  (cytoplasm)
   Genes: Leptotrichia_hongkongensis_JMUB5056__.RAST.CDS.1848 or Leptotrichia_hongkongensis_JMUB5056__.RAST.CDS.520

45. 2-methylpropionyl-ACPmalonyl-[acyl-carrier-protein] C-acyltransferase (decarboxylating) (3OAS2M3), EC 2.3.1.41
   2-methylpropionyl-ACP,isobutyryl-ACP + proton + Malonyl-[acyl-carrier protein] => 4-methyl-3-oxo-pentanoyl-ACP + acyl carrier protein + Carbon dioxide  (cytoplasm)
   Genes: Leptotrichia_hongkongensis_JMUB5056__.RAST.CDS.597 and Leptotrichia_hongkongensis_JMUB5056__.RAST.CDS.1438

46. 4-methyl-3-oxo-pentanoyl-ACPNADP+ oxidoreductase (3OAR4M5), EC 1.1.1.100
   4-methyl-3-oxo-pentanoyl-ACP + proton + Nicotinamide adenine dinucleotide phosphate - reduced <=> 4-methyl-3-hydroxy-pentanoyl-ACP + Nicotinamide adenine dinucleotide phosphate  (cytoplasm)
   Genes: Leptotrichia_hongkongensis_JMUB5056__.RAST.CDS.520 or Leptotrichia_hongkongensis_JMUB5056__.RAST.CDS.1848

47. 3-methylbutanoyl-ACPmalonyl-[acyl-carrier-protein] C-acyltransferase (decarboxylating) (3OAS3M4), EC 2.3.1.41
   3-methylbutanoyl-ACP,isovaleryl-ACP + proton + Malonyl-[acyl-carrier protein] => 5-methyl-3-oxo-hexanoyl-ACP + acyl carrier protein + Carbon dioxide  (cytoplasm)
   Genes: Leptotrichia_hongkongensis_JMUB5056__.RAST.CDS.1438 and Leptotrichia_hongkongensis_JMUB5056__.RAST.CDS.597

48. 5-methyl-3-oxo-hexanoyl-ACPNADP+ oxidoreductase (3OAR5M6), EC 1.1.1.100
   5-methyl-3-oxo-hexanoyl-ACP + proton + Nicotinamide adenine dinucleotide phosphate - reduced <=> 5-methyl-3-hydroxy-hexanoyl-ACP + Nicotinamide adenine dinucleotide phosphate  (cytoplasm)
   Genes: Leptotrichia_hongkongensis_JMUB5056__.RAST.CDS.520 or Leptotrichia_hongkongensis_JMUB5056__.RAST.CDS.1848

49. 5-methyl-3-hydroxy-hexanoyl-ACP hydro-lyase (3HAD5M6), EC 4.2.1.59
   5-methyl-3-hydroxy-hexanoyl-ACP => 5-methyl-trans-hex-2-enoyl-ACP + Water  (cytoplasm)

50. 5mthex2eACP[c][e]:nad[c]P+ oxidoreductase (A-specific) (EAR5M6), EC 1.3.1.10
   5-methyl-trans-hex-2-enoyl-ACP + proton + Nicotinamide adenine dinucleotide phosphate - reduced => 5-methyl-hexanoyl-ACP + Nicotinamide adenine dinucleotide phosphate  (cytoplasm)

51. 5-methyl-hexanoyl-ACPmalonyl-[acyl-carrier-protein] C-acyltransferase (decarboxylating) (3OAS5M6), EC 2.3.1.41
   5-methyl-hexanoyl-ACP + proton + Malonyl-[acyl-carrier protein] => 7-methyl-3-oxo-octanoyl-ACP + acyl carrier protein + Carbon dioxide  (cytoplasm)
   Genes: Leptotrichia_hongkongensis_JMUB5056__.RAST.CDS.597 and Leptotrichia_hongkongensis_JMUB5056__.RAST.CDS.1438

52. 7-methyl-3-oxo-octanoyl-ACPNADP+ oxidoreductase (3OAR7M8), EC 1.1.1.100
   7-methyl-3-oxo-octanoyl-ACP + proton + Nicotinamide adenine dinucleotide phosphate - reduced <=> 7-methyl-3-hydroxy-octanoyl-ACP + Nicotinamide adenine dinucleotide phosphate  (cytoplasm)
   Genes: Leptotrichia_hongkongensis_JMUB5056__.RAST.CDS.520 or Leptotrichia_hongkongensis_JMUB5056__.RAST.CDS.1848

53. 7-methyl-3-hydroxy-octanoyl-ACP hydro-lyase (3HAD7M8), EC 4.2.1.59
   7-methyl-3-hydroxy-octanoyl-ACP => 7-methyl-trans-oct-2-enoyl-ACP + Water  (cytoplasm)

54. 7mtoct2eACP[c][e]:nad[c]P+ oxidoreductase (A-specific) (EAR7M8), EC 1.3.1.10
   7-methyl-trans-oct-2-enoyl-ACP + proton + Nicotinamide adenine dinucleotide phosphate - reduced => 7-methyl-octanoyl-ACP + Nicotinamide adenine dinucleotide phosphate  (cytoplasm)

55. 7-methyl-octanoyl-ACPmalonyl-[acyl-carrier-protein] C-acyltransferase (decarboxylating) (3OAS7M8), EC 2.3.1.41
   7-methyl-octanoyl-ACP + proton + Malonyl-[acyl-carrier protein] => 9-methyl-3-oxo-decanoyl-ACP + acyl carrier protein + Carbon dioxide  (cytoplasm)
   Genes: Leptotrichia_hongkongensis_JMUB5056__.RAST.CDS.597 and Leptotrichia_hongkongensis_JMUB5056__.RAST.CDS.1438

56. 9-methyl-3-oxo-decanoyl-ACPNADP+ oxidoreductase (3OAR9M10), EC 1.1.1.100
   9-methyl-3-oxo-decanoyl-ACP + proton + Nicotinamide adenine dinucleotide phosphate - reduced <=> 9-methyl-3-hydroxy-decanoyl-ACP + Nicotinamide adenine dinucleotide phosphate  (cytoplasm)
   Genes: Leptotrichia_hongkongensis_JMUB5056__.RAST.CDS.520 or Leptotrichia_hongkongensis_JMUB5056__.RAST.CDS.1848

57. 9-methyl-3-hydroxy-decanoyl-ACP hydro-lyase (3HAD9M10), EC 4.2.1.59
   9-methyl-3-hydroxy-decanoyl-ACP => 9-methyl-trans-dec-2-enoyl-ACP + Water  (cytoplasm)

58. 9-methyl-trans-dec-2-enoyl-ACPNAD+ oxidoreductase (A-specific) (EAR9M10x), EC 1.3.1.9
   9-methyl-trans-dec-2-enoyl-ACP + proton + Nicotinamide adenine dinucleotide - reduced => 9-methyl-decanoyl-ACP + Nicotinamide adenine dinucleotide  (cytoplasm)

59. 9-methyl-decanoyl-ACPmalonyl-[acyl-carrier-protein] C-acyltransferase (decarboxylating) (3OAS9M10), EC 2.3.1.41
   9-methyl-decanoyl-ACP + proton + Malonyl-[acyl-carrier protein] => 11-methyl-3-oxo-dodecanoyl-ACP + acyl carrier protein + Carbon dioxide  (cytoplasm)
   Genes: Leptotrichia_hongkongensis_JMUB5056__.RAST.CDS.597 and Leptotrichia_hongkongensis_JMUB5056__.RAST.CDS.1438

60. 11-methyl-3-oxo-dodecanoyl-ACPNADP+ oxidoreductase (3OAR11M12), EC 1.1.1.100
   11-methyl-3-oxo-dodecanoyl-ACP + proton + Nicotinamide adenine dinucleotide phosphate - reduced <=> 11-methyl-3-hydroxy-dodecanoyl-ACP + Nicotinamide adenine dinucleotide phosphate  (cytoplasm)
   Genes: Leptotrichia_hongkongensis_JMUB5056__.RAST.CDS.1848 or Leptotrichia_hongkongensis_JMUB5056__.RAST.CDS.520

61. 11-methyl-3-hydroxy-dodecanoyl-ACP hydro-lyase (3HAD11M12), EC 4.2.1.59
   11-methyl-3-hydroxy-dodecanoyl-ACP => 11-methyl-trans-dodec-2-enoyl-ACP + Water  (cytoplasm)

62. 11-methyl-trans-dodec-2-enoyl-ACPNAD+ oxidoreductase (A-specific) (EAR11M12x), EC 1.3.1.9
   11-methyl-trans-dodec-2-enoyl-ACP + proton + Nicotinamide adenine dinucleotide - reduced => 11-methyl-dodecanoyl-ACP + Nicotinamide adenine dinucleotide  (cytoplasm)

63. 4-methyl-3-oxo-hexanoyl-ACPmalonyl-[acyl-carrier-protein] C-acyltransferase (decarboxylating) (3OAS4M3O6), EC 2.3.1.41
   2-methylbutanoyl-ACP,2-methylbutyryl-ACP + proton + Malonyl-[acyl-carrier protein] => 4-methyl-3-oxo-hexanoyl-ACP + acyl carrier protein + Carbon dioxide  (cytoplasm)
   Genes: Leptotrichia_hongkongensis_JMUB5056__.RAST.CDS.597 and Leptotrichia_hongkongensis_JMUB5056__.RAST.CDS.1438

64. 4-methyl-3-oxo-hexanoyl-ACPNADP+ oxidoreductase (3OAR4M6), EC 1.1.1.100
   4-methyl-3-oxo-hexanoyl-ACP + proton + Nicotinamide adenine dinucleotide phosphate - reduced <=> 4-methyl-3-hydroxy-hexanoyl-ACP + Nicotinamide adenine dinucleotide phosphate  (cytoplasm)
   Genes: Leptotrichia_hongkongensis_JMUB5056__.RAST.CDS.1848 or Leptotrichia_hongkongensis_JMUB5056__.RAST.CDS.520

65. 4-methyl-3-hydroxy-hexanoyl-ACP hydro-lyase (3HAD4M6), EC 4.2.1.59
   4-methyl-3-hydroxy-hexanoyl-ACP => 4-methyl-trans-hex-2-enoyl-ACP + Water  (cytoplasm)

66. 4-methyl-trans-hex-2-enoyl-ACPNAD+ oxidoreductase (A-specific) (EAR4M6x), EC 1.3.1.9
   4-methyl-trans-hex-2-enoyl-ACP + proton + Nicotinamide adenine dinucleotide - reduced => 4-methyl-hexanoyl-ACP + Nicotinamide adenine dinucleotide  (cytoplasm)

67. 4-methyl-hexanoyl-ACPmalonyl-[acyl-carrier-protein] C-acyltransferase (decarboxylating) (3OAS4M6), EC 2.3.1.41
   4-methyl-hexanoyl-ACP + proton + Malonyl-[acyl-carrier protein] => 6-methyl-3-oxo-octanoyl-ACP + acyl carrier protein + Carbon dioxide  (cytoplasm)
   Genes: Leptotrichia_hongkongensis_JMUB5056__.RAST.CDS.597 and Leptotrichia_hongkongensis_JMUB5056__.RAST.CDS.1438

68. 6-methyl-3-oxo-octanoyl-ACPNADP+ oxidoreductase (3OAR6M8), EC 1.1.1.100
   6-methyl-3-oxo-octanoyl-ACP + proton + Nicotinamide adenine dinucleotide phosphate - reduced <=> 6-methyl-3-hydroxy-octanoyl-ACP + Nicotinamide adenine dinucleotide phosphate  (cytoplasm)
   Genes: Leptotrichia_hongkongensis_JMUB5056__.RAST.CDS.1848 or Leptotrichia_hongkongensis_JMUB5056__.RAST.CDS.520

69. 6-methyl-3-hydroxy-octanoyl-ACP hydro-lyase (3HAD6M8), EC 4.2.1.59
   6-methyl-3-hydroxy-octanoyl-ACP => 6-methyl-trans-oct-2-enoyl-ACP + Water  (cytoplasm)

70. 6-methyl-trans-oct-2-enoyl-ACPNAD+ oxidoreductase (A-specific) (EAR6M8x), EC 1.3.1.9
   6-methyl-trans-oct-2-enoyl-ACP + proton + Nicotinamide adenine dinucleotide - reduced => 6-methyl-octanoyl-ACP + Nicotinamide adenine dinucleotide  (cytoplasm)

71. 6-methyl-octanoyl-ACPmalonyl-[acyl-carrier-protein] C-acyltransferase (decarboxylating) (3OAS6M8), EC 2.3.1.41
   6-methyl-octanoyl-ACP + proton + Malonyl-[acyl-carrier protein] => 8-methyl-3-oxo-decanoyl-ACP + acyl carrier protein + Carbon dioxide  (cytoplasm)
   Genes: Leptotrichia_hongkongensis_JMUB5056__.RAST.CDS.1438 and Leptotrichia_hongkongensis_JMUB5056__.RAST.CDS.597

72. 8-methyl-3-oxo-decanoyl-ACPNADP+ oxidoreductase (3OAR8M10), EC 1.1.1.100
   8-methyl-3-oxo-decanoyl-ACP + proton + Nicotinamide adenine dinucleotide phosphate - reduced <=> 8-methyl-3-hydroxy-decanoyl-ACP + Nicotinamide adenine dinucleotide phosphate  (cytoplasm)
   Genes: Leptotrichia_hongkongensis_JMUB5056__.RAST.CDS.1848 or Leptotrichia_hongkongensis_JMUB5056__.RAST.CDS.520

73. 8-methyl-3-hydroxy-decanoyl-ACP hydro-lyase (3HAD8M10), EC 4.2.1.59
   8-methyl-3-hydroxy-decanoyl-ACP => 8-methyl-trans-dec-2-enoyl-ACP + Water  (cytoplasm)

74. 8-methyl-trans-dec-2-enoyl-ACPNAD+ oxidoreductase (A-specific) (EAR8M10x), EC 1.3.1.9
   8-methyl-trans-dec-2-enoyl-ACP + proton + Nicotinamide adenine dinucleotide - reduced => 8-methyl-decanoyl-ACP + Nicotinamide adenine dinucleotide  (cytoplasm)

75. 8-methyl-decanoyl-ACPmalonyl-[acyl-carrier-protein] C-acyltransferase (decarboxylating) (3OAS8M10), EC 2.3.1.41
   8-methyl-decanoyl-ACP + proton + Malonyl-[acyl-carrier protein] => 10-methyl-3-oxo-dodecanoyl-ACP + acyl carrier protein + Carbon dioxide  (cytoplasm)
   Genes: Leptotrichia_hongkongensis_JMUB5056__.RAST.CDS.1438 and Leptotrichia_hongkongensis_JMUB5056__.RAST.CDS.597

76. 10-methyl-3-oxo-dodecanoyl-ACPNADP+ oxidoreductase (3OAR10M12), EC 1.1.1.100
   10-methyl-3-oxo-dodecanoyl-ACP + proton + Nicotinamide adenine dinucleotide phosphate - reduced <=> 10-methyl-3-hydroxy-dodecanoyl-ACP + Nicotinamide adenine dinucleotide phosphate  (cytoplasm)
   Genes: Leptotrichia_hongkongensis_JMUB5056__.RAST.CDS.1848 or Leptotrichia_hongkongensis_JMUB5056__.RAST.CDS.520

77. 4-methyl-pentanoyl-ACPmalonyl-[acyl-carrier-protein] C-acyltransferase (decarboxylating) (3OAS4M5), EC 2.3.1.41
   4-methyl-pentanoyl-ACP + proton + Malonyl-[acyl-carrier protein] => 6-methyl-3-oxo-heptanoyl-ACP + acyl carrier protein + Carbon dioxide  (cytoplasm)
   Genes: Leptotrichia_hongkongensis_JMUB5056__.RAST.CDS.597 and Leptotrichia_hongkongensis_JMUB5056__.RAST.CDS.1438

78. 6-methyl-3-oxo-heptanoyl-ACPNADP+ oxidoreductase (3OAR6M7), EC 1.1.1.100
   6-methyl-3-oxo-heptanoyl-ACP + proton + Nicotinamide adenine dinucleotide phosphate - reduced <=> 6-methyl-3-hydroxy-heptanoyl-ACP + Nicotinamide adenine dinucleotide phosphate  (cytoplasm)
   Genes: Leptotrichia_hongkongensis_JMUB5056__.RAST.CDS.520 or Leptotrichia_hongkongensis_JMUB5056__.RAST.CDS.1848

79. 3-oxoacyl-[acyl-carrier-protein] synthase (n-C6:0) (3OAS60), EC 2.3.1.41
   Butyryl-ACP (n-C4:0ACP) + proton + Malonyl-[acyl-carrier protein] => 3-Oxohexanoyl-[acyl-carrier protein] + acyl carrier protein + Carbon dioxide  (cytoplasm)
   Genes: Leptotrichia_hongkongensis_JMUB5056__.RAST.CDS.597 and Leptotrichia_hongkongensis_JMUB5056__.RAST.CDS.1438

80. 3-oxoacyl-[acyl-carrier-protein] reductase (n-C6:0) (3OAR60), EC 1.1.1.100
   3-Oxohexanoyl-[acyl-carrier protein] + proton + Nicotinamide adenine dinucleotide phosphate - reduced <=> (R)-3-Hydroxyhexanoyl-[acyl-carrier protein] + Nicotinamide adenine dinucleotide phosphate  (cytoplasm)
   Genes: Leptotrichia_hongkongensis_JMUB5056__.RAST.CDS.1848 or Leptotrichia_hongkongensis_JMUB5056__.RAST.CDS.520

81. 6-methyl-heptanoyl-ACPmalonyl-[acyl-carrier-protein] C-acyltransferase (decarboxylating) (3OAS6M7), EC 2.3.1.41
   6-methyl-heptanoyl-ACP + proton + Malonyl-[acyl-carrier protein] => 8-methyl-3-oxo-nonanoyl-ACP + acyl carrier protein + Carbon dioxide  (cytoplasm)
   Genes: Leptotrichia_hongkongensis_JMUB5056__.RAST.CDS.597 and Leptotrichia_hongkongensis_JMUB5056__.RAST.CDS.1438

82. 8-methyl-3-oxo-nonanoyl-ACPNADP+ oxidoreductase (3OAR8M9), EC 1.1.1.100
   8-methyl-3-oxo-nonanoyl-ACP + proton + Nicotinamide adenine dinucleotide phosphate - reduced <=> 8-methyl-3-hydroxy-nonanoyl-ACP + Nicotinamide adenine dinucleotide phosphate  (cytoplasm)
   Genes: Leptotrichia_hongkongensis_JMUB5056__.RAST.CDS.520 or Leptotrichia_hongkongensis_JMUB5056__.RAST.CDS.1848

83. 3-oxoacyl-[acyl-carrier-protein] synthase (n-C8:0) (3OAS80), EC 2.3.1.41
   proton + Hexanoyl-ACP (n-C6:0ACP) + Malonyl-[acyl-carrier protein] => 3-Oxooctanoyl-[acyl-carrier protein] + acyl carrier protein + Carbon dioxide  (cytoplasm)
   Genes: Leptotrichia_hongkongensis_JMUB5056__.RAST.CDS.597 and Leptotrichia_hongkongensis_JMUB5056__.RAST.CDS.1438

84. 3-oxoacyl-[acyl-carrier-protein] reductase (n-C8:0) (3OAR80), EC 1.1.1.100
   3-Oxooctanoyl-[acyl-carrier protein] + proton + Nicotinamide adenine dinucleotide phosphate - reduced <=> (R)-3-Hydroxyoctanoyl-[acyl-carrier protein] + Nicotinamide adenine dinucleotide phosphate  (cytoplasm)
   Genes: Leptotrichia_hongkongensis_JMUB5056__.RAST.CDS.1848 or Leptotrichia_hongkongensis_JMUB5056__.RAST.CDS.520

85. 8-methyl-nonanoyl-ACPmalonyl-[acyl-carrier-protein] C-acyltransferase (decarboxylating) (3OAS8M9), EC 2.3.1.41
   8-methyl-nonanoyl-ACP + proton + Malonyl-[acyl-carrier protein] => 10-methyl-3-oxo-undecanoyl-ACP + acyl carrier protein + Carbon dioxide  (cytoplasm)
   Genes: Leptotrichia_hongkongensis_JMUB5056__.RAST.CDS.1438 and Leptotrichia_hongkongensis_JMUB5056__.RAST.CDS.597

86. 10-methyl-3-oxo-undecanoyl-ACPNADP+ oxidoreductase (3OAR10M11), EC 1.1.1.100
   10-methyl-3-oxo-undecanoyl-ACP + proton + Nicotinamide adenine dinucleotide phosphate - reduced <=> 10-methyl-3-hydroxy-undecanoyl-ACP + Nicotinamide adenine dinucleotide phosphate  (cytoplasm)
   Genes: Leptotrichia_hongkongensis_JMUB5056__.RAST.CDS.1848 or Leptotrichia_hongkongensis_JMUB5056__.RAST.CDS.520

87. beta-ketoacyl-ACP synthase (KAS14), EC 2.3.1.41
   Acetyl-ACP + proton + Malonyl-[acyl-carrier protein] => acyl carrier protein + Acetoacetyl-ACP + Carbon dioxide  (cytoplasm)
   Genes: Leptotrichia_hongkongensis_JMUB5056__.RAST.CDS.597 and Leptotrichia_hongkongensis_JMUB5056__.RAST.CDS.1438

88. 3-oxoacyl-[acyl-carrier-protein] reductase (n-C4:0) (3OAR40), EC 1.1.1.100
   Acetoacetyl-ACP + proton + Nicotinamide adenine dinucleotide phosphate - reduced <=> (3R)-3-Hydroxyacyl-[acyl-carrier protein] + Nicotinamide adenine dinucleotide phosphate  (cytoplasm)
   Genes: Leptotrichia_hongkongensis_JMUB5056__.RAST.CDS.1848 or Leptotrichia_hongkongensis_JMUB5056__.RAST.CDS.520